D-serine degradation

Organism: Hordeum vulgare subsp. vulgare
Source: BarleyCyc enzyme list, placed on PMN pathways by enzyme name (computationally predicted pathway/genome database)

Steps:
1. D-serine => 2-aminoprop-2-enoate + H2O (RXN-15581)
   no enzyme is linked to this step in the database
2. 2-aminoprop-2-enoate => 2-iminopropanoate (RXN-15124; spontaneous)
3. 2-iminopropanoate + H2O => pyruvate + ammonium (EC 3.5.99.10; RXN-15127; spontaneous)
   enzyme: 2-iminopropanoate deaminase, encoded by HORVU.MOREX.r3.2HG0141200

Genes (1): HORVU.MOREX.r3.2HG0141200

Identifier: PWY0-1535
Pathway class: D-Amino Acid Degradation
Part of: D-serine metabolism
Linked pathways: D-serine -> serine racemization
Evidence in the reference record: experimental
